Organism: Solanum tuberosum
Source: MapMan bin assignment (Mercator4 v7, UniTato)

Genes assigned to this bin (1):
- Soltu.DM.11G020850

MapMan bin: Protein biosynthesis > organellar translation machinery > plastidial ribosome biogenesis > large ribosomal subunit proteome > component *(bL9c)
Identifier: 17.6.2.2.7
Parent bin: Protein biosynthesis > organellar translation machinery > plastidial ribosome biogenesis > large ribosomal subunit proteome
